Nucleotide interconversion in Bacteroides cellulosilyticus ERR2230100
Subsystem of AGORA2 Bacteroides cellulosilyticus ERR2230100, a genome-scale metabolic model of Bacteroides cellulosilyticus ERR2230100, version 2.01. It holds 56 reactions and 33 genes.

- 2,3-cyclic UMP(1-) + H2O → 3-UMP(2-) + H+ in the cytosol. 2,3-Cyclic UMP 3-nucleotidohydrolase (EC 3.1.4.16), encoded by ERR2230100.contigs.RAST.CDS.591.
- 2,3-Cyclic CMP + H2O → 3-cmp + H+ in the cytosol. 2,3-Cyclic CMP 3-nucleotidohydrolase (EC 3.1.4.16), encoded by ERR2230100.contigs.RAST.CDS.591.
- 2,3-Cyclic AMP + H2O → 3-AMP(2-) + H+ in the cytosol. 2,3-Cyclic AMP 3-nucleotidohydrolase (EC 3.1.4.16), encoded by ERR2230100.contigs.RAST.CDS.591.
- 2,3-Cyclic GMP + H2O → 3-GMP + H+ in the cytosol. 2,3-Cyclic GMP 3-nucleotidohydrolase (EC 3.1.4.16), encoded by ERR2230100.contigs.RAST.CDS.591.
- AMP + ATP ⇌ 2 ADP in the cytosol. Adenylate Kinase (EC 2.7.4.3), encoded by ERR2230100.contigs.RAST.CDS.3332.
- AMP + triphosphate(5-) ⇌ ADP + Diphosphate in the cytosol. adenylate kinase (Inorganic triphosphate) (EC 2.7.4.3), encoded by ERR2230100.contigs.RAST.CDS.3332.
- ATP → 3,5-cyclic AMP(1-) + Diphosphate in the cytosol. Adenylate Cyclase (EC 4.6.1.1), encoded by (ERR2230100.contigs.RAST.CDS.717 or ERR2230100.contigs.RAST.CDS.730) or (ERR2230100.contigs.RAST.CDS.717 or ERR2230100.contigs.RAST.CDS.730).
- ADPribose + H2O → AMP + 2 H+ + alpha-D-Ribose 5-phosphate in the cytosol. ADPribose Diphosphatase (EC 3.6.1.13), encoded by ERR2230100.contigs.RAST.CDS.1882.
- L-aspartate + GTP + IMP → N6-(1,2-Dicarboxyethyl)-AMP + GDP + 2 H+ + phosphate in the cytosol. Adenylosuccinate Synthase (EC 6.3.4.4), encoded by ERR2230100.contigs.RAST.CDS.2597.
- AMP + H2O → Adenine + alpha-D-Ribose 5-phosphate in the cytosol. AMP nucleosidase (EC 3.2.2.4), encoded by ERR2230100.contigs.RAST.CDS.5478.
- Adenosine + phosphate ⇌ Adenine + alpha-D-Ribose 1-phosphate in the cytosol. Purine-Nucleoside Phosphorylase (Adenosine) (EC 2.4.2.1), encoded by ERR2230100.contigs.RAST.CDS.2351 or ERR2230100.contigs.RAST.CDS.825.
- phosphate + xanthosine ⇌ alpha-D-Ribose 1-phosphate + Xanthine in the cytosol. Purine-Nucleoside Phosphorylase (Xanthosine) (EC 2.4.2.-, 2.4.2.1), encoded by ERR2230100.contigs.RAST.CDS.2351 or ERR2230100.contigs.RAST.CDS.825.
- H2O + adenosine 3,5-bismonophosphate(4-) → AMP + phosphate in the cytosol. 3, 5-Bisphosphate Nucleotidase (EC 3.1.3.7, 3.1.3.97), encoded by ERR2230100.contigs.RAST.CDS.4654.
- ATP + Cytidine → ADP + CMP + H+ in the cytosol. ATPcytidine 5-Phosphotransferase (EC 2.7.1.213, 2.7.1.48), encoded by ERR2230100.contigs.RAST.CDS.4202 or ERR2230100.contigs.RAST.CDS.3990.
- Cytidine + GTP → CMP + GDP + H+ in the cytosol. cytidine kinase (GTP) (EC 2.7.1.213, 2.7.1.48), encoded by ERR2230100.contigs.RAST.CDS.4202 or ERR2230100.contigs.RAST.CDS.3990.
- ATP + CMP ⇌ ADP + CDP in the cytosol. Cytidylate Kinase (CMP) (EC 2.7.4.14, 2.7.4.25), encoded by ERR2230100.contigs.RAST.CDS.3520 or ERR2230100.contigs.RAST.CDS.2908.
- ATP + CDP ⇌ ADP + CTP in the cytosol. Nucleoside-Diphosphate Kinase (ATP:CDP) (EC 2.7.4.6), encoded by ERR2230100.contigs.RAST.CDS.1612.
- CTP + Reduced thioredoxin → dCTP + H2O + Oxidized thioredoxin in the cytosol. ribonucleoside-triphosphate reductase (CTP) (EC 1.17.4.2), encoded by ERR2230100.contigs.RAST.CDS.186 or ERR2230100.contigs.RAST.CDS.5315.
- ATP + dCDP ⇌ ADP + dCTP in the cytosol. Nucleoside-Diphosphate Kinase (ATP:dCDP) (EC 2.7.4.6), encoded by ERR2230100.contigs.RAST.CDS.1612.
- ATP + dCMP ⇌ ADP + dCDP in the cytosol. Cytidylate Kinase (dCMP) (EC 2.7.4.13, 2.7.4.14, 2.7.4.25), encoded by ERR2230100.contigs.RAST.CDS.2908 or ERR2230100.contigs.RAST.CDS.3520.
- ATP + dGMP ⇌ ADP + dGDP in the cytosol. Deoxyguanylate Kinase (dGMP:ATP) (EC 2.7.4.12, 2.7.4.13, 2.7.4.8), encoded by ERR2230100.contigs.RAST.CDS.1188.
- ATP + dGDP ⇌ ADP + dGTP in the cytosol. Nucleoside-Diphosphate Kinase (ATP:dGDP) (EC 2.7.4.6), encoded by ERR2230100.contigs.RAST.CDS.1612.
- ATP + Deoxyuridine → ADP + dUMP + H+ in the cytosol. Deoxyuridine Kinase (ATP:Deoxyuridine) (EC 2.7.1.145, 2.7.1.21), encoded by ERR2230100.contigs.RAST.CDS.507.
- dUMP + 5,10-Methylenetetrahydrofolate → 7,8-Dihydrofolate + dTMP in the cytosol. Thymidylate Synthase (EC 2.1.1.45), encoded by ERR2230100.contigs.RAST.CDS.3813 or ERR2230100.contigs.RAST.CDS.3506.
- ATP + dTMP → ADP + dTDP in the cytosol. DTMP Kinase (EC 2.7.4.12, 2.7.4.13, 2.7.4.9), no gene assigned.
- ATP + dTDP ⇌ ADP + dTTP in the cytosol. Nucleoside-Diphosphate Kinase (ATP:dTDP) (EC 2.7.4.6), encoded by ERR2230100.contigs.RAST.CDS.1612.
- Deoxyuridine + phosphate ⇌ 2-Deoxy-D-ribose 1-phosphate + uracil in the cytosol. Deoxyuridine Phosphorylase (EC 2.4.2.1, 2.4.2.2, 2.4.2.3, 2.4.2.4), encoded by ERR2230100.contigs.RAST.CDS.825 or ERR2230100.contigs.RAST.CDS.2351.
- H2O + IMP + NAD+ → H+ + NADH + Xanthosine 5-phosphate in the cytosol. IMP Dehydrogenase (EC 1.1.1.205), encoded by ERR2230100.contigs.RAST.CDS.3581.
- ATP + L-glutamine + H2O + Xanthosine 5-phosphate → AMP + L-glutamate + GMP + 2 H+ + Diphosphate in the cytosol. GMP Synthase (EC 6.3.5.2), encoded by ERR2230100.contigs.RAST.CDS.3282 or ERR2230100.contigs.RAST.CDS.776.
- ATP + GMP ⇌ ADP + GDP in the cytosol. Guanylate Kinase (GMP:ATP) (EC 2.7.4.8), encoded by ERR2230100.contigs.RAST.CDS.1188.
- dATP + GMP ⇌ dADP + GDP in the cytosol. guanylate kinase (GMPdATP) (EC 2.7.4.8), encoded by ERR2230100.contigs.RAST.CDS.1188.
- ATP + dADP ⇌ ADP + dATP in the cytosol. Nucleoside-Diphosphate Kinase (ATP:dADP) (EC 2.7.4.6), encoded by ERR2230100.contigs.RAST.CDS.1612.
- ATP + dAMP(2-) ⇌ ADP + dADP in the cytosol. ATP:AMP Phosphotransferase Ec:2.7.4.11, encoded by ERR2230100.contigs.RAST.CDS.3332.
- GMP + H2O → Guanosine + phosphate in the cytosol. 5-Nucleotidase (GMP) (EC 3.1.3.5), encoded by ERR2230100.contigs.RAST.CDS.5260 or ERR2230100.contigs.RAST.CDS.5261 or ERR2230100.contigs.RAST.CDS.591.
- Guanosine + H2O → Guanine + D-ribose in the cytosol. Guanosine ribohydrolase (EC 3.2.2.1), encoded by ERR2230100.contigs.RAST.CDS.3719.
- H2O + Xanthosine 5-phosphate → phosphate + xanthosine in the cytosol. 5-Nucleotidase (XMP) (EC 3.1.3.5), encoded by ERR2230100.contigs.RAST.CDS.591 or ERR2230100.contigs.RAST.CDS.5261 or ERR2230100.contigs.RAST.CDS.5260.
- H2O + xanthosine → D-ribose + Xanthine in the cytosol. Xanthosine hydrolase (EC 3.2.2.8), encoded by ERR2230100.contigs.RAST.CDS.3719.
- H2O + Inosine → Hypoxanthine + D-ribose in the cytosol. Inosine hydrolase (EC 3.2.2.8), encoded by ERR2230100.contigs.RAST.CDS.3719.
- ATP + GDP ⇌ ADP + GTP in the cytosol. Nucleoside-Diphosphate Kinase (ATP:GDP) (EC 2.7.4.6), encoded by ERR2230100.contigs.RAST.CDS.1612.
- ATP + UDP ⇌ ADP + UTP in the cytosol. Nucleoside-Diphosphate Kinase (ATP:UDP) (EC 2.7.4.6), encoded by ERR2230100.contigs.RAST.CDS.1612.
- ATP + Ammonium + UTP → ADP + CTP + 2 H+ + phosphate in the cytosol. CTP Synthase (NH3) (EC 6.3.4.2), encoded by ERR2230100.contigs.RAST.CDS.2486.
- Cytidine + UTP → CMP + H+ + UDP in the cytosol. UTPcytidine 5-phosphotransferase (EC 2.7.1.48), encoded by ERR2230100.contigs.RAST.CDS.4202 or ERR2230100.contigs.RAST.CDS.3990.
- Reduced thioredoxin + UTP → dUTP + H2O + Oxidized thioredoxin in the cytosol. ribonucleoside-triphosphate reductase (UTP) (EC 1.17.4.2), encoded by ERR2230100.contigs.RAST.CDS.186 or ERR2230100.contigs.RAST.CDS.5315.
- ATP + dUDP ⇌ ADP + dUTP in the cytosol. Nucleoside-Diphosphate Kinase (ATP:dUDP) (EC 2.7.4.6), encoded by ERR2230100.contigs.RAST.CDS.1612.
- dAMP(2-) + H2O → 2-deoxyadenosine + phosphate in the cytosol. 5-Nucleotidase (dAMP) (EC 3.1.3.5, 3.1.3.89), encoded by ERR2230100.contigs.RAST.CDS.5260 or ERR2230100.contigs.RAST.CDS.591 or ERR2230100.contigs.RAST.CDS.5261.
- AMP + H2O → Adenosine + phosphate in the cytosol. 5-Nucleotidase (AMP) (EC 3.1.3.5), encoded by ERR2230100.contigs.RAST.CDS.591 or ERR2230100.contigs.RAST.CDS.5261 or ERR2230100.contigs.RAST.CDS.5260.
- dGMP + H2O → Deoxyguanosine + phosphate in the cytosol. 5-Nucleotidase (dGMP) (EC 3.1.3.5, 3.1.3.89), encoded by ERR2230100.contigs.RAST.CDS.591 or ERR2230100.contigs.RAST.CDS.5261 or ERR2230100.contigs.RAST.CDS.5260.
- H2O + Guanosine 3,5-bis(diphosphate) → GDP + Diphosphate in the cytosol. guanosine-3,5-bis(diphosphate) 3-diphosphatase (EC 3.1.7.2), encoded by ERR2230100.contigs.RAST.CDS.737 or ERR2230100.contigs.RAST.CDS.416.
- ATP + Reduced thioredoxin → dATP + H2O + Oxidized thioredoxin in the cytosol. ribonucleoside-triphosphate reductase (ATP) (EC 1.17.4.2), encoded by ERR2230100.contigs.RAST.CDS.5315 or ERR2230100.contigs.RAST.CDS.186.
- GTP + Reduced thioredoxin → dGTP + H2O + Oxidized thioredoxin in the cytosol. ribonucleoside-triphosphate reductase (GTP) (EC 1.17.4.2), encoded by ERR2230100.contigs.RAST.CDS.5315 or ERR2230100.contigs.RAST.CDS.186.
- ATP + H+ + sulfate → 5-adenylyl sulfate(2-) + Diphosphate in the cytosol. Sulfate Adenylyltransferase (EC 2.7.7.4), encoded by ERR2230100.contigs.RAST.CDS.4657 or ERR2230100.contigs.RAST.CDS.4658.
- 5-adenylyl sulfate(2-) + ATP → ADP + H+ + Phosphoadenosine phosphosulfate in the cytosol. Adenylyl-Sulfate Kinase (EC 2.7.1.25), encoded by ERR2230100.contigs.RAST.CDS.4656.
- ATP + Thymidine → ADP + dTMP + H+ in the cytosol. Thymidine Kinase (ATP:Thymidine) (EC 2.7.1.145, 2.7.1.21), encoded by ERR2230100.contigs.RAST.CDS.507.
- ATP + UMP → ADP + UDP in the cytosol. uridylate kinase (UMP) (EC 2.7.4.22), no gene assigned.
- Cytidine + ITP(3-) → CMP + H+ + IDP(3-) in the cytosol. ITPcytidine 5-phosphotransferase (EC 2.7.4.14), encoded by ERR2230100.contigs.RAST.CDS.3520 or ERR2230100.contigs.RAST.CDS.2908.
- ATP + IDP(3-) ⇌ ADP + ITP(3-) in the cytosol. Nucleoside-Diphosphate Kinase (ATP:IDP) (EC 2.7.4.6), encoded by ERR2230100.contigs.RAST.CDS.1612.